Glycerophospholipid metabolism in unclassified Lachnospiraceae (metagenomic species pangenome msp_0930)
Subsystem of Gut microbiome atlas model msp_0930, a genome-scale metabolic model of unclassified Lachnospiraceae (metagenomic species pangenome msp_0930). It holds 10 reactions.
The model file names no subsystems; reactions are grouped by the subsystem or pathway that their identifiers have in BiGG, VMH, KEGG or MetaCyc, so a group may be only a fragment of its pathway.

reaction | equation | compartment | EC | gene rule | PMID
rxn00758: sn-Glycero-3-phosphocholine glycerophosphohydrolase | H2O + Glycerophosphocholine => Glycerol-3-phosphate + Choline | cytosol | 3.1.4.2, 3.1.4.46 | - | -
rxn00616: sn-Glycerol-3-phosphate:(acceptor) 2-oxidoreductase | FAD + Glycerol-3-phosphate <=> Glycerone-phosphate + FADH2 | cytosol | 1.1.99.5 | - | -
rxn00611: sn-Glycerol-3-phosphate:NAD+ 2-oxidoreductase | NADH + H+ + Glycerone-phosphate => NAD + Glycerol-3-phosphate | cytosol | 1.1.1.8, 1.1.1.94, 1.1.1.261 | - | -
rxn06045: CDPdiacylglycerol:sn-glycerol-3-phosphate 3-phosphatidyltransferase | Glycerol-3-phosphate + CDP-diacylglycerol => CMP + Phosphatidylglycerophosphate | cytosol | 2.7.8.5 | - | -
rxn01073: sn-Glycero-3-phosphoethanolamine glycerophosphohydrolase | H2O + Glycerophosphoethanolamine => Glycerol-3-phosphate + Aminoethanol | cytosol | 3.1.4.2, 3.1.4.46 | - | -
rxn00539: Ethanolamine ammonia-lyase | Aminoethanol => NH3 + Acetaldehyde | cytosol | 4.3.1.7 | - | -
rxn07267: cardiolipin synthase | 2 Phosphatidylglycerol <=> Glycerol + Cardiolipin | cytosol | 2.7.8.- | - | -
rxn05970: S-Adenosyl-L-methionine:phosphatidyl-N-methylethanolamine | S-Adenosyl-homocysteine + H+ + Lecithin => S-Adenosyl-L-methionine + Phosphatidyl-N-dimethylethanolamine | cytosol | 2.1.1.71 | - | -
rxn06091: S-Adenosyl-L-methionine:phosphatidylethanolamine N-methyltransferase | S-Adenosyl-L-methionine + Phosphatidylethanolamine => S-Adenosyl-homocysteine + H+ + Phosphatidyl-N-methylethanolamine | cytosol | 2.1.1.17 | - | -
rxn06376: S-Adenosyl-L-methionine:phosphatidyl-N-methylethanolamine | S-Adenosyl-L-methionine + Phosphatidyl-N-methylethanolamine <=> S-Adenosyl-homocysteine + Phosphatidyl-N-dimethylethanolamine | cytosol | 2.1.1.71 | - | -